# Amino acid metabolism > biosynthesis > aspartate family > asparagine > L-asparaginase

Organism: Asparagus officinalis
Source: MapMan bin assignment (PLAZA 5.0)

Genes assigned to this bin (2):
- evm.TU.AsparagusV1_06.2005.V1.1
- evm.TU.AsparagusV1_07.801.V1.1

Identifier: 4.1.2.1.2
Parent bin: Amino acid metabolism > biosynthesis > aspartate family > asparagine
